Heparan sulfate biosynthesis in Hirondellea gigas

Class: Glycan metabolism. Proteins placed by automatic annotation (unreviewed entries).

Member: protein xylosyltransferase (EC 2.4.2.26). Genes: A0A2R5L0Q0, A0A6A7G8G9
  L-seryl-[protein] + UDP-alpha-D-xylose = 3-O-(beta-D-xylosyl)-L-seryl-[protein] + UDP + H(+) [RHEA:50192]
